KBase model GCF_000214725.1: Fructose and mannose metabolism
Organism: Methanobacterium paludis
3 reactions and 3 genes.
The model file names no subsystems; reactions are grouped by the subsystem or pathway that their identifiers have in BiGG, VMH, KEGG or MetaCyc, so a group may be only a fragment of its pathway.

- D-mannose-6-phosphate <-> D-Mannose1-phosphate in the cytosol. D-Mannose 6-phosphate 1,6-phosphomutase (EC 5.4.2.8), encoded by MSWAN_RS00320 and glmM [MSWAN_RS00885].
- GTP + D-Mannose1-phosphate <-> PPi + GDP-mannose in the cytosol. GTP:alpha-D-mannose-1-phosphate guanylyltransferase (EC 2.7.7.13), encoded by MSWAN_RS00320.
- GDP-mannose -> H2O + GDP-4-dehydro-D-rhamnose in the cytosol. GDP-mannose 4,6-hydro-lyase (GDP-4-dehydro-6-deoxy-D-mannose-forming) (EC 4.2.1.47), encoded by MSWAN_RS06315.

Genes: MSWAN_RS06315, MSWAN_RS00320, glmM